Cobalamin transport and metabolism - Teichococcus cervicalis
KEGG pathway rcv04980
Organism: Teichococcus cervicalis (Prokaryotes > Bacteria > Alphaproteobacteria > Roseomonas)
The steps and any description are KEGG's general ones. This genome's genes are matched to them by orthology.
Class: Organismal Systems > Digestive system

Interactions and regulation (reference wiring, genes placed by orthology)
Key: -> activation, -| inhibition, => induced expression, =| repressed expression, --- binding, -+- dissociation, ..> indirect effect, -/- lost interaction, ... state change.
PFY06_00245 [MMAB] -> Cob(II)alamin (binding/association)

Genes
PFY06_00245: cob(I)yrinic acid a,c-diamide adenosyltransferase [K00798; EC 2.5.1.17]
metH (PFY06_00255): methionine synthase [K00548; EC 2.1.1.13]
